Regulon: ORGLA01G0363100 targets
Species: Oryza glaberrima
Database: PlantRegMap

Genes with the motif in their promoter (815):
EPlOGLG00000000170, EPlOGLG00000000784, EPlOGLG00000000799, EPlOGLG00000000867, EPlOGLG00000000952, EPlOGLG00000000981, EPlOGLG00000000990, EPlOGLG00000001152, EPlOGLG00000001161, EPlOGLG00000001458, EPlOGLG00000001642, EPlOGLG00000001643, EPlOGLG00000001650, EPlOGLG00000001826, EPlOGLG00000001865, EPlOGLG00000001919, EPlOGLG00000001998, EPlOGLG00000002005, EPlOGLG00000002024, EPlOGLG00000002031, EPlOGLG00000002034, EPlOGLG00000002040, EPlOGLG00000002044, EPlOGLG00000002061, EPlOGLG00000002066,
EPlOGLG00000002071, EPlOGLG00000002073, EPlOGLG00000002114, EPlOGLG00000002362, EPlOGLG00000002382, EPlOGLG00000002405, EPlOGLG00000002415, EPlOGLG00000002483, EPlOGLG00000002529, EPlOGLG00000002813, EPlOGLG00000002928, EPlOGLG00000002930, EPlOGLG00000002934, EPlOGLG00000003048, EPlOGLG00000003196, EPlOGLG00000003198, EPlOGLG00000003208, EPlOGLG00000003211, EPlOGLG00000003214, EPlOGLG00000003221, EPlOGLG00000003222, EPlOGLG00000003230, EPlOGLG00000003233, EPlOGLG00000003235, EPlOGLG00000003236,
EPlOGLG00000003238, EPlOGLG00000003239, EPlOGLG00000003240, EPlOGLG00000003241, EPlOGLG00000003244, EPlOGLG00000003247, EPlOGLG00000003248, EPlOGLG00000003251, EPlOGLG00000003255, EPlOGLG00000003257, EPlOGLG00000003260, EPlOGLG00000003263, EPlOGLG00000003265, EPlOGLG00000003269, EPlOGLG00000003273, EPlOGLG00000003274, EPlOGLG00000003276, EPlOGLG00000003280, EPlOGLG00000003286, EPlOGLG00000003288, EPlOGLG00000003289, EPlOGLG00000003291, EPlOGLG00000003292, EPlOGLG00000003296, EPlOGLG00000003297,
EPlOGLG00000003301, EPlOGLG00000003306, EPlOGLG00000003307, EPlOGLG00000003310, EPlOGLG00000003312, EPlOGLG00000003313, EPlOGLG00000003316, EPlOGLG00000003317, EPlOGLG00000003318, EPlOGLG00000003319, EPlOGLG00000003323, EPlOGLG00000003326, EPlOGLG00000003327, EPlOGLG00000003328, EPlOGLG00000003331, EPlOGLG00000003332, EPlOGLG00000003334, EPlOGLG00000003335, EPlOGLG00000003338, EPlOGLG00000003343, EPlOGLG00000003350, EPlOGLG00000003353, EPlOGLG00000003357, EPlOGLG00000003359, EPlOGLG00000003362,
EPlOGLG00000003363, EPlOGLG00000003365, EPlOGLG00000003367, EPlOGLG00000003370, EPlOGLG00000003374, EPlOGLG00000003375, EPlOGLG00000003381, EPlOGLG00000003385, EPlOGLG00000003390, EPlOGLG00000003396, EPlOGLG00000003399, EPlOGLG00000003400, EPlOGLG00000003402, EPlOGLG00000003404, EPlOGLG00000003405, EPlOGLG00000003407, EPlOGLG00000003408, EPlOGLG00000003409, EPlOGLG00000003410, EPlOGLG00000003412, EPlOGLG00000003415, EPlOGLG00000003416, EPlOGLG00000003419, EPlOGLG00000003423, EPlOGLG00000003425,
EPlOGLG00000003426, EPlOGLG00000003428, EPlOGLG00000003429, EPlOGLG00000003432, EPlOGLG00000003435, EPlOGLG00000003437, EPlOGLG00000003439, EPlOGLG00000003447, EPlOGLG00000003450, EPlOGLG00000003456, EPlOGLG00000003457, EPlOGLG00000003460, EPlOGLG00000003463, EPlOGLG00000003468, EPlOGLG00000003469, EPlOGLG00000003473, EPlOGLG00000003474, EPlOGLG00000003477, EPlOGLG00000003478, EPlOGLG00000003481, EPlOGLG00000003485, EPlOGLG00000003491, EPlOGLG00000003493, EPlOGLG00000003494, EPlOGLG00000003499,
EPlOGLG00000003504, EPlOGLG00000003511, EPlOGLG00000003512, EPlOGLG00000003518, EPlOGLG00000003524, EPlOGLG00000003527, EPlOGLG00000003533, EPlOGLG00000003534, EPlOGLG00000003535, EPlOGLG00000003556, EPlOGLG00000003562, EPlOGLG00000003564, EPlOGLG00000003565, EPlOGLG00000003572, EPlOGLG00000003582, EPlOGLG00000003596, EPlOGLG00000003633, EPlOGLG00000003636, EPlOGLG00000003645, EPlOGLG00000003652, EPlOGLG00000003738, EPlOGLG00000003766, EPlOGLG00000003772, EPlOGLG00000003835, EPlOGLG00000003847,
EPlOGLG00000003848, EPlOGLG00000003869, EPlOGLG00000003896, EPlOGLG00000003960, EPlOGLG00000003976, EPlOGLG00000003988, EPlOGLG00000004030, EPlOGLG00000004035, EPlOGLG00000004045, EPlOGLG00000004062, EPlOGLG00000004070, EPlOGLG00000004102, EPlOGLG00000004123, EPlOGLG00000004125, EPlOGLG00000004130, EPlOGLG00000004132, EPlOGLG00000004133, EPlOGLG00000004136, EPlOGLG00000004142, EPlOGLG00000004162, EPlOGLG00000004164, EPlOGLG00000004188, EPlOGLG00000004193, EPlOGLG00000004203, EPlOGLG00000004206,
EPlOGLG00000004236, EPlOGLG00000004253, EPlOGLG00000004279, EPlOGLG00000004368, EPlOGLG00000005063, EPlOGLG00000005235, EPlOGLG00000005291, EPlOGLG00000005478, EPlOGLG00000005522, EPlOGLG00000005554, EPlOGLG00000005639, EPlOGLG00000005952, EPlOGLG00000006170, EPlOGLG00000006174, EPlOGLG00000006219, EPlOGLG00000006481, EPlOGLG00000006560, EPlOGLG00000006576, EPlOGLG00000006577, EPlOGLG00000006579, EPlOGLG00000006670, EPlOGLG00000006716, EPlOGLG00000006723, EPlOGLG00000006874, EPlOGLG00000006911,
EPlOGLG00000007166, EPlOGLG00000007186, EPlOGLG00000007580, EPlOGLG00000007992, EPlOGLG00000008023, EPlOGLG00000008067, EPlOGLG00000008095, EPlOGLG00000008148, EPlOGLG00000008207, EPlOGLG00000008460, EPlOGLG00000008481, EPlOGLG00000008587, EPlOGLG00000008855, EPlOGLG00000009044, EPlOGLG00000009261, EPlOGLG00000009450, EPlOGLG00000009473, EPlOGLG00000009494, EPlOGLG00000009895, EPlOGLG00000010302, EPlOGLG00000010308, EPlOGLG00000010408, EPlOGLG00000010518, EPlOGLG00000010542, EPlOGLG00000010572,
EPlOGLG00000010594, EPlOGLG00000010673, EPlOGLG00000010705, EPlOGLG00000010914, EPlOGLG00000010944, EPlOGLG00000010960, EPlOGLG00000011097, EPlOGLG00000011189, EPlOGLG00000011392, EPlOGLG00000011951, EPlOGLG00000012315, EPlOGLG00000012323, EPlOGLG00000012331, EPlOGLG00000012642, EPlOGLG00000012667, EPlOGLG00000012693, EPlOGLG00000012780, EPlOGLG00000012815, EPlOGLG00000012990, EPlOGLG00000013316, EPlOGLG00000013524, EPlOGLG00000013552, EPlOGLG00000013878, EPlOGLG00000014605, EPlOGLG00000014797,
EPlOGLG00000014883, EPlOGLG00000015062, EPlOGLG00000015063, EPlOGLG00000015177, EPlOGLG00000015354, EPlOGLG00000015929, EPlOGLG00000015953, EPlOGLG00000016194, EPlOGLG00000016329, EPlOGLG00000016362, EPlOGLG00000016363, EPlOGLG00000016391, EPlOGLG00000017522, EPlOGLG00000017740, EPlOGLG00000017807, EPlOGLG00000018256, EPlOGLG00000018338, EPlOGLG00000018369, EPlOGLG00000018376, EPlOGLG00000018622, EPlOGLG00000018631, EPlOGLG00000018709, EPlOGLG00000018772, EPlOGLG00000018850, EPlOGLG00000019092,
EPlOGLG00000019119, EPlOGLG00000019142, EPlOGLG00000019167, EPlOGLG00000019180, EPlOGLG00000019205, EPlOGLG00000019266, EPlOGLG00000019353, EPlOGLG00000019386, EPlOGLG00000019418, EPlOGLG00000019570, EPlOGLG00000019652, EPlOGLG00000020195, EPlOGLG00000020528, EPlOGLG00000020626, EPlOGLG00000020667, EPlOGLG00000020793, EPlOGLG00000020996, EPlOGLG00000021083, EPlOGLG00000021351, EPlOGLG00000021365, EPlOGLG00000021416, EPlOGLG00000021658, EPlOGLG00000022022, EPlOGLG00000022028, EPlOGLG00000022400,
EPlOGLG00000022551, EPlOGLG00000022668, EPlOGLG00000022752, EPlOGLG00000022904, EPlOGLG00000022974, EPlOGLG00000022983, EPlOGLG00000022987, EPlOGLG00000023018, EPlOGLG00000023019, EPlOGLG00000023020, EPlOGLG00000023021, EPlOGLG00000023022, EPlOGLG00000023030, EPlOGLG00000023055, EPlOGLG00000023271, EPlOGLG00000023417, EPlOGLG00000023449, EPlOGLG00000023632, EPlOGLG00000023643, EPlOGLG00000023652, EPlOGLG00000023657, EPlOGLG00000023660, EPlOGLG00000023741, EPlOGLG00000023941, EPlOGLG00000024027,
EPlOGLG00000024118, EPlOGLG00000024166, EPlOGLG00000024230, EPlOGLG00000024321, EPlOGLG00000024426, EPlOGLG00000024447, EPlOGLG00000024507, EPlOGLG00000024802, EPlOGLG00000024838, EPlOGLG00000024920, EPlOGLG00000025116, EPlOGLG00000025134, EPlOGLG00000025181, EPlOGLG00000025270, EPlOGLG00000025274, EPlOGLG00000025304, EPlOGLG00000025443, EPlOGLG00000025473, EPlOGLG00000025536, EPlOGLG00000025684, EPlOGLG00000025796, EPlOGLG00000025830, EPlOGLG00000025889, EPlOGLG00000025970, EPlOGLG00000026198,
EPlOGLG00000026316, EPlOGLG00000026827, EPlOGLG00000026848, EPlOGLG00000026978, EPlOGLG00000027033, EPlOGLG00000027394, EPlOGLG00000027595, EPlOGLG00000027970, EPlOGLG00000028041, EPlOGLG00000028489, EPlOGLG00000028494, EPlOGLG00000028953, EPlOGLG00000028955, EPlOGLG00000028967, EPlOGLG00000029086, EPlOGLG00000029223, EPlOGLG00000029229, EPlOGLG00000029355, EPlOGLG00000029642, EPlOGLG00000029782, EPlOGLG00000029872, EPlOGLG00000030030, EPlOGLG00000030033, EPlOGLG00000030035, EPlOGLG00000030038,
EPlOGLG00000030247, EPlOGLG00000030257, EPlOGLG00000030398, EPlOGLG00000030515, EPlOGLG00000030637, EPlOGLG00000030758, EPlOGLG00000030811, EPlOGLG00000031097, EPlOGLG00000031233, EPlOGLG00000031270, EPlOGLG00000031458, EPlOGLG00000031514, EPlOGLG00000031519, EPlOGLG00000031889, EPlOGLG00000031929, EPlOGLG00000032098, EPlOGLG00000032103, EPlOGLG00000032177, EPlOGLG00000032240, EPlOGLG00000032247, EPlOGLG00000032334, EPlOGLG00000032335, EPlOGLG00000032400, EPlOGLG00000032818, EPlOGLG00000033384,
EPlOGLG00000033421, EPlOGLG00000033687, EPlOGLG00000033692, EPlOGLG00000033796, EPlOGLG00000033875, EPlOGLG00000033937, EPlOGLG00000034005, EPlOGLG00000034009, EPlOGLG00000034033, EPlOGLG00000034035, EPlOGLG00000034037, EPlOGLG00000034045, EPlOGLG00000034118, EPlOGLG00000034119, EPlOGLG00000034147, EPlOGLG00000034289, EPlOGLG00000034363, EPlOGLG00000034377, EPlOGLG00000034391, EPlOGLG00000034399, EPlOGLG00000034440, EPlOGLG00000034459, EPlOGLG00000034477, EPlOGLG00000034478, EPlOGLG00000034509,
EPlOGLG00000034563, EPlOGLG00000034584, EPlOGLG00000034613, EPlOGLG00000034728, EPlOGLG00000034783, EPlOGLG00000034788, EPlOGLG00000034851, EPlOGLG00000034955, EPlOGLG00000035037, EPlOGLG00000035327, EPlOGLG00000035386, EPlOGLG00000035443, EPlOGLG00000035490, EPlOGLG00000035700, EPlOGLG00000035719, EPlOGLG00000035779, EPlOGLG00000035821, EPlOGLG00000035891, EPlOGLG00000035902, EPlOGLG00000035903, EPlOGLG00000035908, EPlOGLG00000035912, EPlOGLG00000035916, EPlOGLG00000035920, EPlOGLG00000035975,
EPlOGLG00000036195, EPlOGLG00000036561, EPlOGLG00000036567, EPlOGLG00000036772, EPlOGLG00000036805, EPlOGLG00000036838, EPlOGLG00000036881, EPlOGLG00000037098, EPlOGLG00000037134, EPlOGLG00000037251, EPlOGLG00000037428, EPlOGLG00000037529, EPlOGLG00000037693, EPlOGLG00000038088, EPlOGLG00000038616, EPlOGLG00000038650, EPlOGLG00000038878, EPlOGLG00000038930, EPlOGLG00000039184, EPlOGLG00000039239, EPlOGLG00000039264, EPlOGLG00000039318, EPlOGLG00000039358, EPlOGLG00000039393, EPlOGLG00000039498,
EPlOGLG00000039589, EPlOGLG00000039665, EPlOGLG00000039829, EPlOGLG00000040089, EPlOGLG00000040152, EPlOGLG00000040488, EPlOGLG00000040573, EPlOGLG00000040676, EPlOGLG00000040715, EPlOGLG00000040813, EPlOGLG00000040846, EPlOGLG00000041085, ORGLA01G0007600, ORGLA01G0017900, ORGLA01G0019000, ORGLA01G0034700, ORGLA01G0046000, ORGLA01G0050100, ORGLA01G0070600, ORGLA01G0071100, ORGLA01G0073300, ORGLA01G0073400, ORGLA01G0096700, ORGLA01G0101600, ORGLA01G0113300,
ORGLA01G0135800, ORGLA01G0140900, ORGLA01G0141000, ORGLA01G0151100, ORGLA01G0153100, ORGLA01G0159900, ORGLA01G0163300, ORGLA01G0167400, ORGLA01G0175900, ORGLA01G0193400, ORGLA01G0208600, ORGLA01G0220300, ORGLA01G0238700, ORGLA01G0253900, ORGLA01G0272700, ORGLA01G0277800, ORGLA01G0285100, ORGLA01G0303900, ORGLA01G0308800, ORGLA01G0317000, ORGLA01G0324900, ORGLA01G0330100, ORGLA01G0378900, ORGLA01G0380900, ORGLA01G0393200,
ORGLA01G0393800, ORGLA01G0396700, ORGLA01G0400600, ORGLA01G0406000, ORGLA02G0002600, ORGLA02G0019200, ORGLA02G0035100, ORGLA02G0038200, ORGLA02G0065900, ORGLA02G0066000, ORGLA02G0081200, ORGLA02G0085100, ORGLA02G0095800, ORGLA02G0100400, ORGLA02G0117300, ORGLA02G0131400, ORGLA02G0134700, ORGLA02G0160200, ORGLA02G0162400, ORGLA02G0177600, ORGLA02G0256900, ORGLA02G0263600, ORGLA02G0279400, ORGLA02G0292700, ORGLA02G0312000,
ORGLA02G0318100, ORGLA02G0327200, ORGLA02G0332600, ORGLA02G0352000, ORGLA03G0004100, ORGLA03G0035600, ORGLA03G0044200, ORGLA03G0052000, ORGLA03G0058100, ORGLA03G0062500, ORGLA03G0065100, ORGLA03G0070400, ORGLA03G0088400, ORGLA03G0112500, ORGLA03G0119800, ORGLA03G0150100, ORGLA03G0150900, ORGLA03G0154800, ORGLA03G0156700, ORGLA03G0157400, ORGLA03G0170100, ORGLA03G0182100, ORGLA03G0182200, ORGLA03G0194900, ORGLA03G0198200,
ORGLA03G0202100, ORGLA03G0203100, ORGLA03G0211800, ORGLA03G0212600, ORGLA03G0229600, ORGLA03G0251000, ORGLA03G0275100, ORGLA03G0277700, ORGLA03G0281500, ORGLA03G0296800, ORGLA03G0311400, ORGLA03G0339600, ORGLA03G0342300, ORGLA03G0344300, ORGLA03G0353500, ORGLA03G0357400, ORGLA03G0367500, ORGLA03G0406800, ORGLA04G0015700, ORGLA04G0016500, ORGLA04G0044000, ORGLA04G0051800, ORGLA04G0052500, ORGLA04G0077800, ORGLA04G0079900,
ORGLA04G0093700, ORGLA04G0098300, ORGLA04G0099300, ORGLA04G0099700, ORGLA04G0103100, ORGLA04G0105200, ORGLA04G0121200, ORGLA04G0128900, ORGLA04G0138200, ORGLA04G0143900, ORGLA04G0157600, ORGLA04G0161700, ORGLA04G0176300, ORGLA04G0186600, ORGLA04G0193800, ORGLA04G0208700, ORGLA04G0221000, ORGLA04G0222300, ORGLA04G0230000, ORGLA04G0232500, ORGLA04G0237700, ORGLA04G0243900, ORGLA04G0269300, ORGLA04G0273300, ORGLA04G0277100,
ORGLA05G0008700, ORGLA05G0017100, ORGLA05G0032000, ORGLA05G0052300, ORGLA05G0057100, ORGLA05G0062600, ORGLA05G0079900, ORGLA05G0087800, ORGLA05G0094400, ORGLA05G0107300, ORGLA05G0114000, ORGLA05G0118100, ORGLA05G0118200, ORGLA05G0119600, ORGLA05G0122000, ORGLA05G0125000, ORGLA05G0148600, ORGLA05G0165000, ORGLA05G0199900, ORGLA05G0230500, ORGLA05G0243200, ORGLA06G0006200, ORGLA06G0014500, ORGLA06G0020000, ORGLA06G0020500,
ORGLA06G0030800, ORGLA06G0037300, ORGLA06G0037800, ORGLA06G0038100, ORGLA06G0062200, ORGLA06G0066700, ORGLA06G0079500, ORGLA06G0119900, ORGLA06G0157300, ORGLA06G0167100, ORGLA06G0172600, ORGLA06G0210800, ORGLA06G0220700, ORGLA06G0220900, ORGLA06G0227900, ORGLA06G0247800, ORGLA06G0300700, ORGLA07G0017400, ORGLA07G0037200, ORGLA07G0037500, ORGLA07G0037600, ORGLA07G0045100, ORGLA07G0067200, ORGLA07G0067700, ORGLA07G0084000,
ORGLA07G0106000, ORGLA07G0113200, ORGLA07G0119100, ORGLA07G0122400, ORGLA07G0124800, ORGLA07G0131800, ORGLA07G0136800, ORGLA07G0147000, ORGLA07G0152700, ORGLA07G0155100, ORGLA07G0163300, ORGLA07G0176800, ORGLA07G0208000, ORGLA07G0210800, ORGLA07G0211100, ORGLA07G0234300, ORGLA07G0238600, ORGLA07G0254900, ORGLA07G0259000, ORGLA07G0262800, ORGLA07G0268600, ORGLA07G0268700, ORGLA08G0009900, ORGLA08G0013000, ORGLA08G0052400,
ORGLA08G0073200, ORGLA08G0078100, ORGLA08G0080900, ORGLA08G0090600, ORGLA08G0091400, ORGLA08G0095300, ORGLA08G0097100, ORGLA08G0098500, ORGLA08G0111700, ORGLA08G0118400, ORGLA08G0137000, ORGLA08G0150700, ORGLA08G0162600, ORGLA08G0169300, ORGLA08G0217000, ORGLA08G0232200, ORGLA09G0006500, ORGLA09G0015100, ORGLA09G0023700, ORGLA09G0026800, ORGLA09G0029500, ORGLA09G0037300, ORGLA09G0046800, ORGLA09G0052700, ORGLA09G0088200,
ORGLA09G0089200, ORGLA09G0099800, ORGLA09G0108500, ORGLA09G0113300, ORGLA09G0118100, ORGLA09G0118800, ORGLA09G0157700, ORGLA09G0166900, ORGLA10G0003500, ORGLA10G0022800, ORGLA10G0041600, ORGLA10G0059100, ORGLA10G0066200, ORGLA10G0083900, ORGLA10G0087500, ORGLA10G0090700, ORGLA10G0097100, ORGLA10G0102600, ORGLA10G0107200, ORGLA10G0123200, ORGLA10G0130900, ORGLA10G0134800, ORGLA10G0138900, ORGLA10G0142300, ORGLA10G0145800,
ORGLA10G0150000, ORGLA10G0157300, ORGLA11G0026100, ORGLA11G0042800, ORGLA11G0068400, ORGLA11G0104100, ORGLA11G0122600, ORGLA11G0129200, ORGLA11G0141700, ORGLA11G0148100, ORGLA11G0155300, ORGLA11G0164500, ORGLA11G0169300, ORGLA11G0178300, ORGLA11G0180500, ORGLA11G0187700, ORGLA11G0206000, ORGLA12G0006000, ORGLA12G0012800, ORGLA12G0019200, ORGLA12G0029300, ORGLA12G0031500, ORGLA12G0032000, ORGLA12G0061700, ORGLA12G0064800,
ORGLA12G0072100, ORGLA12G0077800, ORGLA12G0100500, ORGLA12G0120000, ORGLA12G0149300, ORGLA12G0149700, ORGLA12G0173700, ORGLA12G0173800, ORGLA12G0175100, ORGLA12G0175600, ORGLA12G0175700, ORGLA12G0191400, ORGLA12G0193700, ORGLA12G0197100, ORGLA12G0197200
